Organism: Mycoplasmoides pneumoniae M129 ATCC 29342, genome GCF_000027345.1 (Mycoplasmota); 3 of 8 orthologous groups of one pathway present.

- PlsC, 1-acyl-sn-glycerol-3-phosphate acyltransferase (COG0204; EC 2.3.1.51): MPN_RS01650 (WP_010874656.1, 266 aa)
  a 1-acyl-sn-glycero-3-phosphate + an acyl-CoA = a 1,2-diacyl-sn-glycero-3-phosphate + CoA
- CdsA, CDP-diglyceride synthetase (COG0575; EC 2.7.7.41): MPN_RS03605 (WP_010874994.1, 395 aa)
  a 1,2-diacyl-sn-glycero-3-phosphate + CTP + H(+) = a CDP-1,2-diacyl-sn-glycerol + diphosphate
- PgsA, Phosphatidylglycerophosphate synthase (COG0558; EC 2.7.8.5): MPN_RS01400 (WP_010874610.1, 227 aa)
  a CDP-1,2-diacyl-sn-glycerol + sn-glycerol 3-phosphate = a 1,2-diacyl-sn-glycero-3-phospho-(1'-sn-glycero-3'-phosphate) + CMP + H(+)
Not found in this genome: PlsB (COG2937), Cls (COG1502), Psd (COG0688), PgpA (COG1267), PgpB (COG0671)

Pathway or system: Phospholipid biosynthesis.
